Pathway: D-Amino acid metabolism - Nostoc punctiforme
KEGG pathway npu00470
Organism: Nostoc punctiforme (Prokaryotes > Bacteria > Cyanobacteriota > Nostoc)
Genes are placed on KEGG's reference pathway by orthology. The organism may not use every step.
Class: Metabolism > Metabolism of other amino acids

Reactions:
* L-Alanine <=> D-Alanine (R00401, EC 5.1.1.1). Catalysed by alanine racemase: Npun_F5633.
* D-Alanine => D-Alanyl-D-alanine. ATP + 2 D-Alanine <=> ADP + Orthophosphate + D-Alanyl-D-alanine (R01150, EC 6.3.2.4). Catalysed by D-alanine-D-alanine ligase: Npun_F5597, Npun_R6628.
* D-Glutamine => D-Glutamate. D-Glutamine + H2O <=> D-Glutamate + Ammonia (R01579, EC 3.5.1.2). Catalysed by glutaminase: Npun_F3815, Npun_F6494; phosphoribosylformylglycinamidine synthase subunit PurQ / glutaminase: Npun_F6583.
* D-Glutamate => UDP-N-acetylmuramoyl-L-alanyl-D-glutamate. ATP + UDP-N-acetylmuramoyl-L-alanine + D-Glutamate <=> ADP + Orthophosphate + UDP-N-acetylmuramoyl-L-alanyl-D-glutamate (R02783, EC 6.3.2.9). Catalysed by UDP-N-acetylmuramoylalanine--D-glutamate ligase: Npun_R4009.
* D-Glutamate => N-Acetyl-D-glutamate. D-Glutamate + Acetyl-CoA <=> N-Acetyl-D-glutamate + CoA (R13096, EC 2.3.1.-). Catalysed by D-glutamate N-acetyltransferase: Npun_R6603.
* N-Acetyl-D-glutamate <=> N-Acetyl-L-glutamate (R13097, EC 5.1.1.25). Catalysed by L-Ala-D/L-Glu epimerase / N-acetyl-D-glutamate racemase: Npun_R6604.
* L-Glutamate <=> D-Glutamate (R00260, EC 5.1.1.3). Catalysed by glutamate racemase: Npun_F1847.
* LL-2,6-Diaminoheptanedioate <=> meso-2,6-Diaminoheptanedioate (R02735, EC 5.1.1.7). Catalysed by diaminopimelate epimerase: Npun_R5229.
* meso-2,6-Diaminoheptanedioate => L-Lysine. meso-2,6-Diaminoheptanedioate <=> L-Lysine + CO2 (R00451, EC 4.1.1.20). Catalysed by diaminopimelate decarboxylase: Npun_F5989, Npun_R1852.
